KBase model GCF_000385565.1: Streptomycin biosynthesis
Organism: Archaeoglobus sulfaticallidus PM70-1
5 reactions and 4 genes.
The model file names no subsystems; reactions are grouped by the subsystem or pathway that their identifiers have in BiGG, VMH, KEGG or MetaCyc, so a group may be only a fragment of its pathway.

1. dTTP:alpha-D-glucose-1-phosphate thymidylyltransferase, EC 2.7.7.24
   Glucose-1-phosphate + TTP <-> PPi + dTDPglucose  (cytosol)
   Genes: ASULF_RS00300 and ASULF_RS10055
   KEGG R02328

2. dTDPglucose 4,6-hydro-lyase, EC 4.2.1.46
   dTDPglucose -> H2O + dTDP-4-oxo-6-deoxy-D-glucose  (cytosol)
   KEGG R06513

3. dTDP-4-dehydro-6-deoxy-D-glucose 3,5-epimerase, EC 5.1.3.13
   dTDP-4-oxo-6-deoxy-D-glucose <-> dTDP-4-oxo-L-rhamnose  (cytosol)
   Genes: ASULF_RS00295
   KEGG R06514

4. dTDP-6-deoxy-L-mannose:NADP+ 4-oxidoreductase, EC 1.1.1.133
   NADPH + H+ + dTDP-4-oxo-L-rhamnose -> NADP + dTDP-rhamnose  (cytosol)
   KEGG R02777

5. 1D-myo-Inositol 3-phosphate phosphohydrolase, EC 3.1.3.25
   H2O + Inositol 3-phosphate -> Phosphate + L-Inositol  (cytosol)
   Genes: ASULF_RS01605
   KEGG R01187